Organism: Stappia sediminis. Proteins placed by automatic annotation (unreviewed entries).

Sub-pathway: D-ribose 5-phosphate from D-ribulose 5-phosphate (non-oxidative stage)
Step 1 of 1: ribose-5-phosphate isomerase (EC 5.3.1.6). Genes: rpiA (GR183_19605, A0A7X3LXU6)
  aldehydo-D-ribose 5-phosphate = D-ribulose 5-phosphate [RHEA:14657]

Sub-pathway: D-glyceraldehyde 3-phosphate and beta-D-fructose 6-phosphate from D-ribose 5-phosphate and D-xylulose 5-phosphate (non-oxidative stage)
Step 2 of 3: transaldolase (EC 2.2.1.2). Genes: fsa (GR183_18200, A0A7X3LXG6)
  D-sedoheptulose 7-phosphate + D-glyceraldehyde 3-phosphate = D-erythrose 4-phosphate + beta-D-fructose 6-phosphate [RHEA:17053]

Sub-pathway: D-ribulose 5-phosphate from D-glucose 6-phosphate (oxidative stage)
Step 1 of 3: glucose-6-phosphate dehydrogenase (NADP(+)) (EC 1.1.1.49); glucose-6-phosphate dehydrogenase [NAD(P)(+)] (EC 1.1.1.363). Genes: zwf (GR183_18355, A0A7X3LXD5)
  D-glucose 6-phosphate + NADP(+) = 6-phospho-D-glucono-1,5-lactone + NADPH + H(+) [RHEA:15841]

Pathway: pentose phosphate pathway (carbohydrate degradation) in Stappia sediminis.
